Glycerolipid metabolism - Bordetella trematum
KEGG pathway btrm00561
Organism: Bordetella trematum (Prokaryotes > Bacteria > Betaproteobacteria > Bordetella)
The steps and any description are KEGG's general ones. This genome's genes are matched to them by orthology.
Only part of this genome's gene assignments is listed here.
Class: Metabolism > Lipid metabolism

[Reactions]
- 1-Acyl-sn-glycerol 3-phosphate => Phosphatidate. Phosphatidate + CoA <=> 1-Acyl-sn-glycerol 3-phosphate + Acyl-CoA (R02241, EC 2.3.1.51). Catalysed by 1-acyl-sn-glycerol-3-phosphate acyltransferase: plsC_1 (SAMEA390648700464), plsC_2 (SAMEA390648700738).
- Glycerol => sn-Glycerol 3-phosphate. ATP + Glycerol <=> ADP + sn-Glycerol 3-phosphate (R00847, EC 2.7.1.30). Catalysed by glycerol kinase: glpK (SAMEA390648700797).
- Acyl phosphate + sn-Glycerol 3-phosphate => 1-Acyl-sn-glycerol 3-phosphate. Acyl phosphate + sn-Glycerol 3-phosphate <=> 1-Acyl-sn-glycerol 3-phosphate + Orthophosphate (R12241, EC 2.3.1.275). Catalysed by acyl phosphate:glycerol-3-phosphate acyltransferase: plsY (SAMEA390648703135).
- 1,2-Diacyl-sn-glycerol => Phosphatidate. ATP + 1,2-Diacyl-sn-glycerol <=> ADP + Phosphatidate (R02240, EC 2.7.1.107). Catalysed by diacylglycerol kinase (ATP): dgkA (SAMEA390648701876).
- 1,2-Diacyl-sn-glycerol => 1,2-Diacyl-3-alpha-D-glucosyl-sn-glycerol. UDP-glucose + 1,2-Diacyl-sn-glycerol <=> UDP + 1,2-Diacyl-3-alpha-D-glucosyl-sn-glycerol (R10850, EC 2.4.1.337). Catalysed by 1,2-diacylglycerol 3-alpha-glucosyltransferase/glucuronosyltransferase: mgtA_2 (SAMEA390648701401).
- D-Glyceraldehyde <=> D-Glycerate. D-Glyceraldehyde + NAD+ + H2O <=> D-Glycerate + NADH + H+ (R01752, EC 1.2.1.3). Catalysed by aldehyde dehydrogenase (NAD+): puuC (SAMEA390648701173).
- D-Glycerate => 2-Phospho-D-glycerate. D-Glycerate + ATP <=> 2-Phospho-D-glycerate + ADP (R08572, EC 2.7.1.165). Catalysed by glycerate 2-kinase: garK (SAMEA390648700471).
- Acyl-[acyl-carrier protein] => Acyl phosphate. Acyl-[acyl-carrier protein] + Orthophosphate <=> Acyl phosphate + Acyl-carrier protein (R12240, EC 2.3.1.274). Catalysed by phosphate acyltransferase: plsX (SAMEA390648702564).
